Organism: Neurospora crassa OR74A. Proteins placed by automatic annotation (unreviewed entries).

Member: thymidylate synthase (EC 2.1.1.45). Genes: NCU10053 (Q7S072)
  dUMP + (6R)-5,10-methylene-5,6,7,8-tetrahydrofolate = 7,8-dihydrofolate + dTMP [RHEA:12104]

Pathway: dTTP biosynthesis (pyrimidine metabolism) in Neurospora crassa OR74A.
